Glycine biosynthesis in Bisbaumannia pacifica

Class: Amino-acid biosynthesis. Proteins placed by automatic annotation (unreviewed entries).

Sub-pathway: glycine from L-serine
Step 1 of 1: glycine hydroxymethyltransferase (EC 2.1.2.1). Genes: glyA (HPA02_05580, A0A510X749), glyA2 (HPA02_26230, A0A510XGL6)
  (6R)-5,10-methylene-5,6,7,8-tetrahydrofolate + glycine + H2O = (6S)-5,6,7,8-tetrahydrofolate + L-serine [RHEA:15481]
